MapMan bin: Secondary metabolism > phenolics > flavonoid biosynthesis > dihydroflavonols
Species: Amborella trichopoda
Database: MapMan bin assignment (PLAZA 5.0)
Identifier: 9.2.2.5
Parent bin: Secondary metabolism > phenolics > flavonoid biosynthesis
Child terms with annotated genes: Secondary metabolism > phenolics > flavonoid biosynthesis > dihydroflavonols > flavonoid 3'-hydroxylase (1); Secondary metabolism > phenolics > flavonoid biosynthesis > dihydroflavonols > flavanone 3-hydroxylase (1)

Secondary metabolism > phenolics > flavonoid biosynthesis > dihydroflavonols > flavonoid 3'-hydroxylase (1):
ATR0064G101

Secondary metabolism > phenolics > flavonoid biosynthesis > dihydroflavonols > flavanone 3-hydroxylase (1):
ATR0810G166
